# Quorum sensing - Kiritimatiella glycovorans
KEGG pathway vbl02024
Organism: Kiritimatiella glycovorans (Prokaryotes > Bacteria > Kiritimatiellota > Kiritimatiella)
Projected from a reference pathway through KEGG orthologs, so not all of it need apply to this organism.
Class: Cellular Processes > Cellular community - prokaryotes

[Genes]
- trpE (L21SP4_00593): Anthranilate synthase component 1 [K01657; EC 4.1.3.27]
- trpG (L21SP4_00594): Anthranilate synthase component II [K01658; EC 4.1.3.27]
- lcfB (L21SP4_00129): Long-chain-fatty-acid--CoA ligase [K01897; EC 6.2.1.3]
- ribD (L21SP4_01779): Riboflavin biosynthesis protein RibD [K11752; EC 3.5.4.26, 1.1.1.193]
- ttgI (L21SP4_00720): Toluene efflux pump outer membrane protein TtgI precursor [K18139]
- cusC (L21SP4_01572): Cation efflux system protein CusC precursor [K18139]
- L21SP4_00561: ABC-type oligopeptide transport system,periplasmic component [K02035]
- L21SP4_00562: Oligopeptide transport system permease protein OppB [K02033]
- oppC (L21SP4_00563): Oligopeptide transport system permease protein OppC [K02034]
- L21SP4_02164: Peptide ABC transporter ATP-binding protein [K02031]
- yidC (L21SP4_00551): Membrane protein insertase [K03217]
- L21SP4_00800: bifunctional preprotein translocase subunit SecD/SecF [K12257]
- secE (L21SP4_01727): Preprotein translocase subunit SecE [K03073]
- L21SP4_00560: hypothetical protein [K03075]
- L21SP4_01696: preprotein translocase subunit SecY [K03076]
- L21SP4_00799: preprotein translocase subunit YajC [K03210]
- L21SP4_00353: preprotein translocase subunit SecA [K03070; EC 7.4.2.8]
- ftsY (L21SP4_01780): Signal recognition particle receptor FtsY [K03110]
- L21SP4_00102: hypothetical protein [K03106; EC 3.6.5.4]
